Pathway: phosphatidylinositol 3-kinase-Akt signaling pathway
Species: Heterocephalus glaber
Database: Rat Genome Database Pathway Ontology annotations
Description: The phosphatidylinositol 3-kinase-Akt signaling pathway, involving PI3K class I enzymes, particularly class IA, controls various processes such as cell growth, proliferation and survival. Class IA enzymes couple to receptor tyrosine kinases or their adaptors; class IB couple to G-protein-coupled receptors mainly via Galphai. Members of the Akt family of protein kinases are activated downstream of class I PI3Ks and collectively (Akt1, 2, and 3) phosphorylate more than 70 cytoplasmic and nuclear substrates. Deregulation of the pathway has been linked to various forms of cancer.
Identifier: PW:0000232
Parent terms: is a phosphatidylinositol 3-kinase class I signaling pathway; is a serine/threonine-specific kinase mediated signaling pathway
Child terms with annotated genes: altered phosphatidylinositol 3-kinase-Akt signaling pathway (5)
Evidence codes: ISO sequence orthology

Genes annotated directly (27):
- Phlpp2 (PH domain and leucine rich repeat protein phosphatase 2): ISO PMID:24794538
- Pdpk1 (3-phosphoinositide dependent protein kinase 1): ISO from PID; ISO PMID:17641274
- Inppl1 (inositol polyphosphate phosphatase like 1): ISO PMID:17371235
- Pik3cd (phosphatidylinositol-4,5-bisphosphate 3-kinase catalytic subunit delta): ISO PMID:17641274; ISO PMID:26311905
- Ckb (creatine kinase B): ISO PMID:17272396
- Insr (insulin receptor): ISO PMID:25352008
- Pik3cb (phosphatidylinositol-4,5-bisphosphate 3-kinase catalytic subunit beta): ISO PMID:17641274
- Vegfa (vascular endothelial growth factor A): ISO PMID:17272396
- Ppp2r2a (protein phosphatase 2 regulatory subunit Balpha): ISO PMID:23454242
- Sp1 (Sp1 transcription factor): ISO PMID:17272396
- Ppp2cb (protein phosphatase 2 catalytic subunit beta): ISO PMID:23454242
- Pten (phosphatase and tensin homolog): ISO PMID:17641274
- Akt2 (AKT serine/threonine kinase 2): ISO from PID; ISO PMID:17641274
- Pgr (progesterone receptor): ISO PMID:17272396
- Ppp2r1a (protein phosphatase 2 scaffold subunit Aalpha): ISO PMID:23454242
- Hif1a (hypoxia inducible factor 1 subunit alpha): ISO PMID:17272396
- Akt3 (AKT serine/threonine kinase 3): ISO from PID; ISO PMID:17641274
- Pik3ca (phosphatidylinositol-4,5-bisphosphate 3-kinase catalytic subunit alpha): ISO PMID:17641274
- Pik3cg (phosphatidylinositol-4,5-bisphosphate 3-kinase catalytic subunit gamma): ISO PMID:21665152; ISO PMID:29323718; ISO PMID:29666415
- Ppp2ca (protein phosphatase 2 catalytic subunit alpha): ISO PMID:23454242
- Pik3r1 (phosphoinositide-3-kinase regulatory subunit 1): ISO PMID:17641274
- Ppp2r1b (protein phosphatase 2 scaffold subunit Abeta): ISO PMID:23454242
- Inpp5d (inositol polyphosphate-5-phosphatase D): ISO PMID:17371235
- Akt1 (AKT serine/threonine kinase 1): ISO from PID; ISO PMID:12084817; ISO PMID:12089343; 1 more
- Esr1 (estrogen receptor 1): ISO PMID:17272396
- Phlpp1 (PH domain and leucine rich repeat protein phosphatase 1): ISO PMID:24794538
- Pik3r2 (phosphoinositide-3-kinase regulatory subunit 2): ISO PMID:17641274

Genes annotated directly: ISO from PID (30):
Bad, Casp9, Cdkn1a, Cdkn1b, Chuk, Foxo1, Foxo3, Foxo4, Gsk3a, Gsk3b, Hsp90aa1, Kpna1, Map3k5, Mapkap1, Mlst8, Mtor, Prkaca, Prkdc, Raf1, Rictor, Sfn, Slc2a4, Src, Tbc1d4, Ywhab,
Ywhae, Ywhag, Ywhah, Ywhaq, Ywhaz
